# Monobactam biosynthesis - Caulobacter sp. K31
KEGG pathway cak00261
Organism: Caulobacter sp. K31 (Prokaryotes > Bacteria > Alphaproteobacteria > Caulobacter)
Projected from a reference pathway through KEGG orthologs, so not all of it need apply to this organism.
Class: Metabolism > Biosynthesis of other secondary metabolites

## Reactions
L-Aspartate => 4-Phospho-L-aspartate. ATP + L-Aspartate <=> ADP + 4-Phospho-L-aspartate (R00480, EC 2.7.2.4). Catalysed by aspartate kinase: Caul_0950.
Sulfate => Adenylyl sulfate. ATP + Sulfate <=> Diphosphate + Adenylyl sulfate (R00529, EC 2.7.7.4). Catalysed by bifunctional enzyme CysN/CysC: Caul_1749; sulfate adenylyltransferase subunit 2: Caul_1750.
Pyruvate + L-Aspartate 4-semialdehyde => (2S,4S)-4-Hydroxy-2,3,4,5-tetrahydrodipicolinate. L-Aspartate 4-semialdehyde + Pyruvate <=> (2S,4S)-4-Hydroxy-2,3,4,5-tetrahydrodipicolinate + H2O (R10147, EC 4.3.3.7). Catalysed by 4-hydroxy-tetrahydrodipicolinate synthase: Caul_3086.
(2S,4S)-4-Hydroxy-2,3,4,5-tetrahydrodipicolinate => 2,3,4,5-Tetrahydrodipicolinate. 2,3,4,5-Tetrahydrodipicolinate + NAD+ + H2O <=> (2S,4S)-4-Hydroxy-2,3,4,5-tetrahydrodipicolinate + NADH + H+ (R04198, EC 1.17.1.8). Catalysed by 4-hydroxy-tetrahydrodipicolinate reductase: Caul_4967.
(2S,4S)-4-Hydroxy-2,3,4,5-tetrahydrodipicolinate => 2,3,4,5-Tetrahydrodipicolinate. 2,3,4,5-Tetrahydrodipicolinate + NADP+ + H2O <=> (2S,4S)-4-Hydroxy-2,3,4,5-tetrahydrodipicolinate + NADPH + H+ (R04199, EC 1.17.1.8). Catalysed by 4-hydroxy-tetrahydrodipicolinate reductase: Caul_4967.

## Other genes on the map
Caul_4618: aspartate-semialdehyde dehydrogenase [K00133; EC 1.2.1.11]
Caul_4072: aspartate-semialdehyde dehydrogenase [K00133; EC 1.2.1.11]
